Gluconeogenesis in Anopheles maculatus

Class: Carbohydrate biosynthesis. Proteins placed by automatic annotation (unreviewed entries).

Member: fructose-bisphosphatase (EC 3.1.3.11). Genes: AMAM022094 (A0A182T926)
  beta-D-fructose 1,6-bisphosphate + H2O = beta-D-fructose 6-phosphate + phosphate [RHEA:11064]
Member: triose-phosphate isomerase (EC 5.3.1.1). Genes: AMAM003574 (A0A182SBQ1)
  D-glyceraldehyde 3-phosphate = dihydroxyacetone phosphate [RHEA:18585]
